Tyrosine metabolism - Tatumella ptyseos
KEGG pathway tpty00350
Organism: Tatumella ptyseos (Prokaryotes > Bacteria > Enterobacteria > Tatumella)
Derived from the reference map by orthology, which does not show that the pathway is active here.
Class: Metabolism > Amino acid metabolism

Reactions
* L-Tyrosine <=> 3-(4-Hydroxyphenyl)pyruvate. L-Tyrosine + 2-Oxoglutarate <=> 3-(4-Hydroxyphenyl)pyruvate + L-Glutamate (R00734, EC 2.6.1.1, 2.6.1.57, 2.6.1.9). Catalysed by aspartate aminotransferase: NCTC11468_02246; aspartate aminotransferase: aspC_2 (NCTC11468_01372); histidinol-phosphate aminotransferase: hisC (NCTC11468_02375); aromatic-amino-acid transaminase: tyrB (NCTC11468_03406).
* Succinate semialdehyde => Succinate. Succinate semialdehyde + NAD+ + H2O <=> Succinate + NADH + H+ (R00713, EC 1.2.1.16). Catalysed by succinate-semialdehyde dehydrogenase / glutarate-semialdehyde dehydrogenase: gabD1 (NCTC11468_02288).
* Succinate semialdehyde => Succinate. Succinate semialdehyde + NADP+ + H2O <=> Succinate + NADPH + H+ (R00714, EC 1.2.1.16, 1.2.1.79). Catalysed by succinate-semialdehyde dehydrogenase / glutarate-semialdehyde dehydrogenase: gabD1.
* 3,4-Dihydroxyphenylethyleneglycol <=> 3,4-Dihydroxymandelaldehyde. 3,4-Dihydroxyphenylethyleneglycol + NAD+ <=> 3,4-Dihydroxymandelaldehyde + NADH + H+ (R04880, EC 1.1.1.1). Catalysed by S-(hydroxymethyl)glutathione dehydrogenase / alcohol dehydrogenase: frmA (NCTC11468_03311); acetaldehyde dehydrogenase / alcohol dehydrogenase: adhE (NCTC11468_02038); alcohol dehydrogenase, propanol-preferring: adhA (NCTC11468_00995).
